NAD(+) biosynthesis in [Enterobacter] lignolyticus SCF1

Class: Cofactor biosynthesis. Proteins placed by automatic annotation (unreviewed entries).

Sub-pathway: iminoaspartate from L-aspartate (oxidase route)
Step 1 of 1: L-aspartate oxidase (EC 1.4.3.16). Genes: Entcl_1173 (E3G7U9)
  L-aspartate + O2 = iminosuccinate + H2O2 [RHEA:25876]

Sub-pathway: nicotinate D-ribonucleotide from nicotinate
Step 1 of 1: nicotinate phosphoribosyltransferase (EC 6.3.4.21). Genes: pncB (Entcl_2854, E3G199)
  5-phospho-alpha-D-ribose 1-diphosphate + nicotinate + ATP + H2O = nicotinate beta-D-ribonucleotide + ADP + phosphate + diphosphate [RHEA:36163]

Sub-pathway: deamido-NAD(+) from nicotinate D-ribonucleotide
Step 1 of 1: nicotinate-nucleotide adenylyltransferase (EC 2.7.7.18). Genes: nadD (Entcl_3158, E3G4L0)
  nicotinate beta-D-ribonucleotide + ATP + H(+) = deamido-NAD(+) + diphosphate [RHEA:22860]

Sub-pathway: NAD(+) from deamido-NAD(+) (ammonia route)
Step 1 of 1: NAD(+) synthase (EC 6.3.1.5). Genes: nadE (Entcl_2550, E3GAG7)
  deamido-NAD(+) + NH4(+) + ATP = AMP + diphosphate + NAD(+) + H(+) [RHEA:21188]

Sub-pathway: quinolinate from iminoaspartate
Step 1 of 1: quinolinate synthase (EC 2.5.1.72). Genes: nadA (Entcl_3078, E3G3R8)
  iminosuccinate + dihydroxyacetone phosphate = quinolinate + phosphate + 2 H2O + H(+) [RHEA:25888]

Not placed at a step:
Other members. Genes: Entcl_3619 (E3G963)
